A0A8I6AAM5
Organism: Rattus norvegicus (translated from human by orthology)
Evidence: text mining, prediction, high-throughput screens or automatic expansion of pathway diagrams; not curated as such by hand
Identifier: A0A8I6AAM5

Text-mined or predicted regulation:
1. Transcription factors without a cited paper, each regulates transcription of A0A8I6AAM5: A0A8I5ZMQ8 [HOCOMOCO, JASPAR, PAZAR, DoRothEA confidence C]; E2f4 [PAZAR, DoRothEA confidence D]